Organism: Malus domestica
Source: MapMan bin assignment (PLAZA 5.0)

Genes assigned to this bin (13):
MD00G1081900 MD01G1208700 MD03G1036600 MD07G1279100 MD07G1279200 MD08G1011200 MD09G1000500 MD09G1122200 MD11G1037400 MD13G1055300 MD14G1110600 MD16G1054100 MD17G1113200

MapMan bin: Protein homeostasis > protein quality control > Hsp90 chaperone system > chaperone (Hsp90)
Identifier: 19.1.6.1
Parent bin: Protein homeostasis > protein quality control > Hsp90 chaperone system
